DNA replication in Trinickia soli

Class: Genetic information processing. Proteins placed by automatic annotation (unreviewed entries).

Member: ribonucleoside-diphosphate reductase (EC 1.17.4.1). Genes: C0Z19_09510 (A0A2N7W8R6), C0Z19_09505 (A0A2N7W8S6)
  a 2'-deoxyribonucleoside 5'-diphosphate + [thioredoxin]-disulfide + H2O = a ribonucleoside 5'-diphosphate + [thioredoxin]-dithiol [RHEA:23252]
